16bestgem Fistulifera solaris: phospholipid remodeling (phosphatidylethanolamine, yeast)
Organism: Fistulifera solaris
4 reactions and 44 genes.

1. glycerophosphorylethanolamine phosphodiesterase (RXN-14160)
   sn-glycero-3-phosphoethanolamine + H2O -> sn-glycerol 3-phosphate + ethanolamine + H+  (cytosol)
   Genes: (FisN_7Hh103 and FisN_7Lh103) or (FisN_15Lh117 and FisN_15Hh117)

2. lysophospholipase II (RXN-15035)
   1-(oleoyl)-sn-glycero-3-phosphoethanolamine + H2O -> sn-glycero-3-phosphoethanolamine + oleate + H+  (cytosol)
   Genes: (FisN_6Lh243 and FisN_6Hh243) or (FisN_21Hh150 and FisN_21Lh150) or (FisN_26Hh016 and FisN_26Lh016) or (FisN_4Lh504 and FisN_4Hh504 and FisN_30Hh004 and FisN_30Lh004) or (FisN_4Lh586 and FisN_4Hh586) or (FisN_30Hh004 and FisN_30Lh004) or (FisN_4Lh504 and FisN_4Hh504) or (FisN_27Lh125 and FisN_27Hh125) or (FisN_24Lh238 and FisN_24Hh238) or (FisN_22Hu251)

3. lysophospholipid acyltransferase (RXN-15036)
   oleoyl-CoA + 1-(oleoyl)-sn-glycero-3-phosphoethanolamine <-> 1-18:1-2-18:1-phosphatidylethanolamine + CoA  (cytosol)
   Genes: FisN_9Hu149 and FisN_9Lu163

4. phospholipase A2 (RXN-15067)
   1-18:1-2-18:1-phosphatidylethanolamine + H2O -> 1-(oleoyl)-sn-glycero-3-phosphoethanolamine + oleate + H+  (cytosol)
   Genes: (FisN_27Lh125 and FisN_27Hh125) or (FisN_7Lh066 and FisN_5Lu066 and FisN_7Hh066) or (FisN_29Hh087 and FisN_29Lh087) or (FisN_11Lh341 and FisN_11Hh341) or (FisN_5Lh055 and FisN_5Hh055) or (FisN_4Lh586 and FisN_4Hh586) or (FisN_11Lh128 and FisN_11Hh128) or (FisN_21Hh198 and FisN_26Hh016 and FisN_21Lh198 and FisN_26Lh016) or (FisN_5Lh502 and FisN_19Hh219 and FisN_19Lh219 and FisN_24Hh085 and FisN_2Lh461 and FisN_5Hh502 and FisN_2Hh461 and FisN_24Lh085) or (FisN_21Hh198 and FisN_21Lh198) or (FisN_26Hh016 and FisN_26Lh016)

Genes: FisN_7Hh103, FisN_7Lh103, FisN_15Lh117, FisN_15Hh117, FisN_6Lh243, FisN_6Hh243, FisN_21Hh150, FisN_21Lh150, FisN_26Hh016, FisN_26Lh016, FisN_4Lh504, FisN_4Hh504, FisN_30Hh004, FisN_30Lh004, FisN_4Lh586, FisN_4Hh586, FisN_27Lh125, FisN_27Hh125, FisN_24Lh238, FisN_24Hh238, FisN_22Hu251, FisN_9Hu149, FisN_9Lu163, FisN_7Lh066, FisN_5Lu066, FisN_7Hh066, FisN_29Hh087, FisN_29Lh087, FisN_11Lh341, FisN_11Hh341, FisN_5Lh055, FisN_5Hh055, FisN_11Lh128, FisN_11Hh128, FisN_21Hh198, FisN_21Lh198, FisN_5Lh502, FisN_19Hh219, FisN_19Lh219, FisN_24Hh085, FisN_2Lh461, FisN_5Hh502, FisN_2Hh461, FisN_24Lh085